Dioxin degradation - Bordetella pseudohinzii
KEGG pathway bpdz00621
Organism: Bordetella pseudohinzii (Prokaryotes > Bacteria > Betaproteobacteria > Bordetella)
The steps and any description are KEGG's general ones. This genome's genes are matched to them by orthology.
Class: Metabolism > Xenobiotics biodegradation and metabolism

[Reactions]
- 2-Hydroxy-2,4-pentadienoate => 4-Hydroxy-2-oxopentanoate. 2-Hydroxy-2,4-pentadienoate + H2O <=> 4-Hydroxy-2-oxopentanoate (R02601, EC 4.2.1.80). Catalysed by 2-keto-4-pentenoate hydratase: BBN53_03690.
- 4-Hydroxy-2-oxopentanoate => Pyruvate + Acetaldehyde. Acetaldehyde + Pyruvate <=> 4-Hydroxy-2-oxopentanoate (R00750, EC 4.1.3.39). Catalysed by 4-hydroxy 2-oxovalerate aldolase: BBN53_03700.
- Acetaldehyde => Acetyl-CoA. Acetaldehyde + CoA + NAD+ <=> Acetyl-CoA + NADH + H+ (R00228, EC 1.2.1.10). Catalysed by acetaldehyde dehydrogenase: BBN53_03695.
- 2-Hydroxymuconate <=> gamma-Oxalocrotonate (R03966, EC 5.3.2.6). Catalysed by 4-oxalocrotonate tautomerase: BBN53_15810, BBN53_05060.
